N(7)-methylguanine-tRNA biosynthesis in Halobacillus trueperi

Class: tRNA modification. Proteins placed by automatic annotation (unreviewed entries).

Member: tRNA (guanine(46)-N(7))-methyltransferase (EC 2.1.1.33). Genes: trmB (DYE48_20780, A0A3E0IX01)
  guanosine(46) in tRNA + S-adenosyl-L-methionine = N(7)-methylguanosine(46) in tRNA + S-adenosyl-L-homocysteine [RHEA:42708]
